L-isoleucine biosynthesis in Enteroscipio rubneri

Class: Amino-acid biosynthesis. Proteins placed by automatic annotation (unreviewed entries).

Sub-pathway: 2-oxobutanoate from pyruvate
Step 1 of 3: (R)-citramalate synthase (EC 2.3.3.21). Genes: C2L71_05465 (A0A2K2UCC6)
  pyruvate + acetyl-CoA + H2O = (3R)-citramalate + CoA + H(+) [RHEA:19045]

Sub-pathway: L-isoleucine from 2-oxobutanoate
Step 1 of 4: acetolactate synthase (EC 2.2.1.6). Genes: ilvB (C2L71_05890, A0A2K2UBT9), C2L71_05895 (A0A2K2UBW5)
  2 pyruvate + H(+) = (2S)-2-acetolactate + CO2 [RHEA:25249]
Step 2 of 4: ketol-acid reductoisomerase (NADP(+)) (EC 1.1.1.86); ketol-acid reductoisomerase [NAD(P)(+)] (EC 1.1.1.383). Genes: ilvC (C2L71_05900, A0A2K2UBV0)
  (2R)-2,3-dihydroxy-3-methylbutanoate + NADP(+) = (2S)-2-acetolactate + NADPH + H(+) [RHEA:22068]
  (2R,3R)-2,3-dihydroxy-3-methylpentanoate + NADP(+) = (S)-2-ethyl-2-hydroxy-3-oxobutanoate + NADPH + H(+) [RHEA:13493]
Step 3 of 4: dihydroxy-acid dehydratase (EC 4.2.1.9). Genes: ilvD (C2L71_05885, A0A2K2UBZ7)
  (2R,3R)-2,3-dihydroxy-3-methylpentanoate = (S)-3-methyl-2-oxopentanoate + H2O [RHEA:27694]
  (2R)-2,3-dihydroxy-3-methylbutanoate = 3-methyl-2-oxobutanoate + H2O [RHEA:24809]
Step 4 of 4: branched-chain-amino-acid transaminase (EC 2.6.1.42). Genes: ilvE (C2L71_05460, A0A2K2UCA1)
  L-isoleucine + 2-oxoglutarate = (S)-3-methyl-2-oxopentanoate + L-glutamate [RHEA:24801]
  L-leucine + 2-oxoglutarate = 4-methyl-2-oxopentanoate + L-glutamate [RHEA:18321]
  L-valine + 2-oxoglutarate = 3-methyl-2-oxobutanoate + L-glutamate [RHEA:24813]
